Miscellaneous transport and binding events

Organism: Mus musculus
Source: Reactome R-MMU-5223345; GO: transmembrane transport (GO:0055085)

Inferred computationally, by protein orthology, from the curated human pathway; names of forms and residue numbers follow that pathway's proteins.

PMID: 19164095, 19234479

Part of: Transport of small molecules
Sub-pathways:
- Rhesus glycoproteins mediate ammonium transport

Steps (the source gives no order):

Step 1: NIPAs transport Mg2+ from extracellular region to cytosol
Equation: Mg2+ [extracellular region] -> Mg2+ [cytosol]
Catalyst: NIPAs [plasma membrane], magnesium ion transmembrane transporter activity
Where:
  NIPAs = any of NIPA1, NIPA2, NIPAL1, NIPAL2, NIPAL3, NIPAL4
PMID: 17166836

Step 2: ANKH transports PPi from cytosol to extracellular region
Equation: PPi [cytosol] -> PPi [extracellular region]
Catalyst: ANKH [plasma membrane], phosphate transmembrane transporter activity
PMID: 13130483, 11326338, 12297987, 12297989, 11326272

Step 3: TUSC3 transports Mg2+ from extracellular region to cytosol
Equation: Mg2+ [extracellular region] -> Mg2+ [cytosol]
Catalyst: TUSC3(1-348) [plasma membrane], magnesium ion transmembrane transporter activity
PMID: 19717468

Step 4: MRS2 transports Mg2+ from cytosol to mitochondrial matrix
Equation: Mg2+ [cytosol] -> Mg2+ [mitochondrial matrix]
Catalyst: MRS2 [mitochondrial inner membrane], magnesium ion transmembrane transporter activity
PMID: 11401429

Step 5: VRAC heteromer transports I-, Cl- from cytosol to extracellular region
Equation: I-, Cl- [cytosol] -> I-, Cl- [extracellular region]
Catalyst: VRAC heteromer [plasma membrane], volume-sensitive anion channel activity
Where:
  I-, Cl- = any of Cl-, I-
  I- = iodide
  VRAC heteromer = any of LRRC8A:LRRC8B, LRRC8A:LRRC8C, LRRC8A:LRRC8D, LRRC8A:LRRC8E
  LRRC8A:LRRC8B = complex of LRRC8A, LRRC8B
  LRRC8A:LRRC8C = complex of LRRC8C, LRRC8A
  LRRC8A:LRRC8D = complex of LRRC8D, LRRC8A
  LRRC8A:LRRC8E = complex of LRRC8E, LRRC8A
PMID: 24725410, 26620797, 26824658, 24790029, 26635246

Step 6: MAGT1 transports Mg2+ from extracellular region to cytosol
Equation: Mg2+ [extracellular region] -> Mg2+ [cytosol]
Catalyst: MAGT1 [plasma membrane], magnesium ion transmembrane transporter activity
PMID: 15804357, 19717468

Step 7: CTNS cotransports CySS-, H+ from lysosomal lumen to cytosol
Equation: H+ [lysosomal lumen] + CySS- [lysosomal lumen] -> H+ [cytosol] + CySS- [cytosol]
Catalyst: CTNS [lysosomal membrane], L-cystine transmembrane transporter activity
Where:
  CySS- = L-cystine zwitterion
PMID: 27102039, 9537412, 22649030, 10571941

Step 8: CSN polymer binds CaPO4
Equation: CaPO4 + CSN polymer -> CSN polymer:CaPO4
Location: extracellular region
Where:
  CaPO4 = calcium phosphate
  CSN polymer:CaPO4 = complex of CaPO4, CSN polymer
PMID: 7619062, 7749638, 4018271

Step 9: ADD1:ADD3 binds DMTN
Equation: ADD1:ADD3 + DMTN -> ADD1:ADD3:DMTN
Location: cytosol
Where:
  ADD1:ADD3 = complex of ADD3(2-706), ADD1
  ADD1:ADD3:DMTN = complex of ADD1:ADD3, DMTN
PMID: 1840603, 7615546, 12951058, 18347014

Step 10: ADD1:ADD2 binds DMTN
Equation: DMTN + ADD1:ADD2 -> ADD1:ADD2:DMTN
Location: cytosol
Where:
  ADD1:ADD2 = complex of ADD2, ADD1
  ADD1:ADD2:DMTN = complex of DMTN, ADD1:ADD2
PMID: 1840603, 7615546, 12951058, 18347014

Step 11: AZGP1 binds PIP
Equation: AZGP1 + PIP -> AZGP1:PIP
Location: extracellular region
Where:
  AZGP1:PIP = complex of AZGP1, PIP
PMID: 14984739, 19262752, 9114041, 1955075, 18930737

Step 12: PQLC2 transports L-Arg,L-His,L-Lys from lysosomal lumen to cytosol
Equation: L-Arg,L-His,L-Lys [lysosomal lumen] -> L-Arg,L-His,L-Lys [cytosol]
Catalyst: Slc66a1 [lysosomal membrane], basic amino acid transmembrane transporter activity
Where:
  L-Arg,L-His,L-Lys = any of L-Arg, L-His, L-Lys
  L-Arg = L-argininium(1+)
  L-His = L-histidine zwitterion
  L-Lys = L-lysinium(1+)
PMID: 23169667
Leads on, in another pathway, to: histidine => urocanate + NH4+ (in Histidine catabolism)

Participating genes (sub-pathways included) (26): Add1, Add2, Add3, Ank, Azgp1, Ctns, Dmtn, Lrrc8a, Lrrc8b, Lrrc8c, Lrrc8d, Lrrc8e, Magt1, Mrs2, Nipa1, Nipa2, Nipal1, Nipal2, Nipal3, Nipal4, Pip, Rhag, Rhbg, Rhcg, Slc66a1, Tusc3